Purine biosynthesis in Methylophilus TWE2

Genome GCF_001183865.1 (Betaproteobacteria); 16 of 20 orthologous groups present.

- PurF, Glutamine phosphoribosylpyrophosphate amidotransferase (COG0034; EC 2.4.2.14): ACJ67_RS08260 (WP_049638665.1, 511 aa)
- PurD, Phosphoribosylamine-glycine ligase (COG0151; EC 6.3.4.13): ACJ67_RS02850 (WP_049637789.1, 422 aa)
- PurT, Formate-dependent phosphoribosylglycinamide formyltransferase (COG0027; EC 2.1.2.-): ACJ67_RS07355 (WP_197080677.1, 398 aa)
- PurU, Formyltetrahydrofolate hydrolase (COG0788; EC 3.5.1.10): ACJ67_RS00665 (WP_018986955.1, 284 aa)
- PurL1, Phosphoribosylformylglycinamidine (FGAM) synthase, synthetase domain (COG0046; EC 6.3.5.3): ACJ67_RS04780 (WP_049638098.1, 1303 aa)
- PurL2, Phosphoribosylformylglycinamidine (FGAM) synthase, glutamine amidotransferase domain (COG0047; EC 6.3.5.3): ACJ67_RS04780 (WP_049638098.1, 1303 aa)
- PurM, Phosphoribosylaminoimidazole (AIR) synthetase (COG0150; EC 6.3.3.1): ACJ67_RS13235 (WP_049639955.1, 348 aa)
- PurK, Phosphoribosylaminoimidazole carboxylase (NCAIR synthetase) (COG0026; EC 6.3.4.18): ACJ67_RS03500 (WP_049637898.1, 382 aa)
- PurE, Phosphoribosylcarboxyaminoimidazole (NCAIR) mutase (COG0041; EC 5.4.99.18): ACJ67_RS03495 (WP_049637897.1, 164 aa)
- PurC, Phosphoribosylaminoimidazole-succinocarboxamide (SAICAR) synthase (COG0152; EC 6.3.2.6): ACJ67_RS03190 (WP_049639739.1, 299 aa)
- PurB, Adenylosuccinate lyase (COG0015; EC 4.3.2.2): ACJ67_RS09210 (WP_049638814.1, 457 aa)
- PurH, Phosphoribosylaminoimidazolecarboxamide formyltransferase (AICAR transformylase) (COG0138; EC 2.1.2.3): ACJ67_RS02855 (WP_049637790.1, 534 aa)
- PurA, Adenylosuccinate synthase (COG0104; EC 6.3.4.4): ACJ67_RS07085 (WP_049638475.1, 444 aa)
- GuaB, IMP dehydrogenase/GMP reductase (COG0516; EC 1.1.1.205): ACJ67_RS06550 (WP_049638383.1, 486 aa)
- GuaA1, GMP synthase, glutamine amidotransferase domain (COG0518; EC 6.3.5.2): ACJ67_RS06545 (WP_049638382.1, 535 aa), ACJ67_RS10025 (WP_049638957.1, 234 aa)
- GuaA2, GMP synthase, PP-ATPase domain/subunit (COG0519; EC 6.3.5.2): ACJ67_RS06545 (WP_049638382.1, 535 aa)
Not found in this genome: PurN (COG0299), PurS (COG1828), PurP (COG1759), PurO (COG3363)
